Malonyl-CoA biosynthesis in Pseudomonas lini

Class: Lipid metabolism. Proteins placed by automatic annotation (unreviewed entries).

Sub-pathway: malonyl-CoA from acetyl-CoA
Step 1 of 1: biotin carboxylase (EC 6.3.4.14). Genes: SAMN04490191_0372 (A0A0J6HDM6)
  N(6)-biotinyl-L-lysyl-[protein] + hydrogencarbonate + ATP = N(6)-carboxybiotinyl-L-lysyl-[protein] + ADP + phosphate + H(+) [RHEA:13501]
Step 1 of 1: acetyl-CoA carboxytransferase (EC 2.1.3.15). Genes: accD (SAMN04490191_5056, A0A0J6HFW4), accA (SAMN04490191_6036, A0A0J6KCR4)
  N(6)-carboxybiotinyl-L-lysyl-[protein] + acetyl-CoA = N(6)-biotinyl-L-lysyl-[protein] + malonyl-CoA [RHEA:54728]
